Organism: Rattus norvegicus (translated from human by orthology)
Evidence: text mining, prediction, high-throughput screens or automatic expansion of pathway diagrams; not curated as such by hand

Text-mined or predicted regulation:
Transcription factors without a cited paper, each regulates transcription of [this gene product]: A0A8I5ZMQ8, Zfp263 [ENCODE-proximal, PAZAR, DoRothEA confidence D]; Egr1 [PAZAR, ReMap, DoRothEA confidence B]; Hnf4a [ARACNe-GTEx, PAZAR, DoRothEA confidence D]; Tfap2c [PAZAR, DoRothEA confidence D]

Target: Dnajc22
Identifier: Q5PR00
Protein name: DnaJ homolog subfamily C member 22